A KEGG organism pathway
Organism: Streptomyces dengpaensis (Prokaryotes > Bacteria > Actinomycetota > Streptomyces)
The steps and any description are KEGG's general ones. This genome's genes are matched to them by orthology.

[Reaction sequence 1 (genes listed for only part of it)]
1) L-Tyrosine <=> 3-(4-Hydroxyphenyl)pyruvate. L-Tyrosine + 2-Oxoglutarate <=> 3-(4-Hydroxyphenyl)pyruvate + L-Glutamate (R00734, EC 2.6.1.1, 2.6.1.9). Catalysed by aspartate aminotransferase: C4B68_16355; histidinol-phosphate aminotransferase: hisC (C4B68_20300), C4B68_29920, C4B68_31075.
2) 3-(4-Hydroxyphenyl)pyruvate => Homogentisate. 3-(4-Hydroxyphenyl)pyruvate + Oxygen <=> Homogentisate + CO2 (R02521, EC 1.13.11.27). Catalysed by 4-hydroxyphenylpyruvate dioxygenase: hppD (C4B68_25040).
3) Homogentisate => 4-Maleylacetoacetate. Homogentisate + Oxygen <=> 4-Maleylacetoacetate (R02519, EC 1.13.11.5). Catalysed by homogentisate 1,2-dioxygenase: C4B68_01885, C4B68_02070, C4B68_32000.
4) 4-Maleylacetoacetate => 4-Fumarylacetoacetate. Reaction R03181. No gene is listed for this step.
5) 4-Fumarylacetoacetate => Acetoacetate + Fumarate. Acetoacetate + Fumarate <=> 4-Fumarylacetoacetate + H2O (R01364, EC 3.7.1.2). Catalysed by fumarylacetoacetase: fahA (C4B68_16715).

[Further reactions]
  5-Carboxymethyl-2-hydroxymuconate <=> 5-Carboxy-2-oxohept-3-enedioate (R04379, EC 5.3.3.10). Catalysed by 5-carboxymethyl-2-hydroxymuconate isomerase: C4B68_29095.
  L-Tyrosine => Tyramine. L-Tyrosine <=> Tyramine + CO2 (R00736, EC 4.1.1.25). Catalysed by tyrosine decarboxylase / aspartate 1-decarboxylase: C4B68_07225.
  Tyramine => 4-Hydroxyphenylacetaldehyde. Tyramine + H2O + Oxygen <=> 4-Hydroxyphenylacetaldehyde + Ammonia + Hydrogen peroxide (R02382, EC 1.4.3.21). Catalysed by primary-amine oxidase: C4B68_09095.
  2,5-Dihydroxybenzoate => Maleylpyruvate. 2,5-Dihydroxybenzoate + Oxygen <=> Maleylpyruvate (R02656, EC 1.13.11.4). Catalysed by gentisate 1,2-dioxygenase: C4B68_10300.
  Maleylpyruvate <=> 3-Fumarylpyruvate (R03868, EC 5.2.1.4). Catalysed by maleylpyruvate isomerase: C4B68_10310, C4B68_30565.
  3-Fumarylpyruvate => Pyruvate + Fumarate. 3-Fumarylpyruvate + H2O <=> Fumarate + Pyruvate (R01085, EC 3.7.1.5). Catalysed by acylpyruvate hydrolase: C4B68_10305.
  4-Hydroxyphenylacetate => 3,4-Dihydroxyphenylacetate. 4-Hydroxyphenylacetate + Oxygen + NADH + H+ <=> 3,4-Dihydroxyphenylacetate + NAD+ + H2O (R02698, EC 1.14.14.9). Catalysed by 4-hydroxyphenylacetate 3-monooxygenase: C4B68_05245.
  Succinate semialdehyde => Succinate. Succinate semialdehyde + NAD+ + H2O <=> Succinate + NADH + H+ (R00713, EC 1.2.1.16). Catalysed by succinate-semialdehyde dehydrogenase / glutarate-semialdehyde dehydrogenase: C4B68_04235, C4B68_05935, gabD2 (C4B68_15800), C4B68_35510.
  Succinate semialdehyde => Succinate. Succinate semialdehyde + NADP+ + H2O <=> Succinate + NADPH + H+ (R00714, EC 1.2.1.16, 1.2.1.79). Catalysed by succinate-semialdehyde dehydrogenase / glutarate-semialdehyde dehydrogenase: C4B68_04235, C4B68_05935, gabD2, C4B68_35510.
  Dopamine => 3,4-Dihydroxyphenylacetaldehyde. Dopamine + H2O + Oxygen <=> 3,4-Dihydroxyphenylacetaldehyde + Ammonia + Hydrogen peroxide (R04300, EC 1.4.3.21). Catalysed by primary-amine oxidase: C4B68_09095.
  3-Hydroxyphenylacetate => 3,4-Dihydroxyphenylacetate. 3-Hydroxyphenylacetate + Oxygen + NADH + H+ <=> 3,4-Dihydroxyphenylacetate + NAD+ + H2O (R03299, EC 1.14.14.9). Catalysed by 4-hydroxyphenylacetate 3-monooxygenase: C4B68_05245.
  3,4-Dihydroxyphenylethyleneglycol <=> 3,4-Dihydroxymandelaldehyde. 3,4-Dihydroxyphenylethyleneglycol + NAD+ <=> 3,4-Dihydroxymandelaldehyde + NADH + H+ (R04880, EC 1.1.1.1). Catalysed by S-(hydroxymethyl)glutathione dehydrogenase / alcohol dehydrogenase: C4B68_28355, C4B68_32035; alcohol dehydrogenase, propanol-preferring: C4B68_01830, C4B68_01925, C4B68_26305, C4B68_36965, C4B68_37505.

Name of this pathway: Tyrosine metabolism - Streptomyces dengpaensis
KEGG pathway sdx00350
Class: Metabolism > Amino acid metabolism
